Spermine degradation in Oryza rufipogon

Class: Amine and polyamine degradation. Proteins placed by automatic annotation (unreviewed entries).

Other members. Genes: ORUFI04G27470 (A0A0E0PE98), ORUFI04G30810 (A0A0E0PFI2), ORUFI04G30820 (A0A0E0PFI3), ORUFI09G08340 (A0A0E0QQI2)
